Reactions with no subsystem in unclassified Prevotella (metagenomic species pangenome msp_2090)
Subsystem of Gut microbiome atlas model msp_2090, a genome-scale metabolic model of unclassified Prevotella (metagenomic species pangenome msp_2090). It holds 176 reactions.

1. Ferrocytochrome-c:hydrogen-peroxide oxidoreductase, EC 1.11.1.5
   H2O2 + 2 H+ + 2 Cytochrome c2+ → 2 H2O + 2 Cytochrome c3+  (cytosol)

2. Triphosphate phosphohydrolase, EC 3.6.1.25, 3.6.1.1
   Phosphate + PPi → H2O + Triphosphate  (cytosol)

3. adenylate kinase (Inorganic triphosphate), EC 2.7.4.3
   AMP + H+ + Triphosphate ⇌ ADP + PPi  (cytosol)

4. Adenosine 3',5'-bisphosphate 3'(2')-phosphohydrolase, EC 3.1.3.7
   H2O + Adenosine 3-5-bisphosphate → Phosphate + AMP + H+  (cytosol)

5. ATP:D-fructose 6-phosphotransferase, EC 2.7.1.1, 2.7.1.4
   ATP + D-Fructose → ADP + D-fructose-6-phosphate  (cytosol)

6. Pyrophosphate:D-fructose-6-phosphate 1-phosphotransferase, EC 2.7.1.90
   PPi + D-fructose-6-phosphate → Phosphate + H+ + D-fructose-1,6-bisphosphate  (cytosol)

7. trans-1,2-dihydrobenzene-1,2-diol:NADP+ oxidoreductase, EC 1.3.1.20
   NADP + trans-1,2-Dihydrobenzene-1,2-diol → NADPH + H+ + Catechol  (cytosol)

8. 5-Methyltetrahyfrofolate:(acceptor) oxidoreductase, EC 1.5.1.20, 1.7.99.5
   5-10-Methylenetetrahydrofolate + FADH2 ⇌ FAD + 5-Methyltetrahydrofolate  (cytosol)

9. Biomass_Bacteria
   54.613 H2O + 59.98 ATP + 0.001787 NAD + 4.5e-05 NADH + 0.000335 NADPH + 0.000112 NADP + 0.000168 CoA + 0.01128 NH3 + 0.000223 FAD + 0.000223 Pyridoxal phosphate + 0.000223 S-Adenosyl-L-methionine + 0.000279 Acetyl-CoA + 0.2557 L-Glutamate + 0.000223 Heme + 0.003008 Mn2+ + 0.5953 Glycine + 0.003008 Zn2+ + 0.4991 L-Alanine + 0.2091 GTP + 0.3334 L-Lysine + 0.2342 L-Aspartate + 0.000223 GSH + 0.00376 Sulfate + 0.2874 L-Arginine + 0.1298 CTP + 0.2557 L-Glutamine + 0.2097 L-Serine + 0.000223 TPP + 0.003008 Cu2+ + 0.1493 L-Methionine + 0.1401 UTP + 0.004512 Ca2+ + 0.05523 L-Tryptophan + 0.18 L-Phenylalanine + 0.134 L-Tyrosine + 3.1e-05 Malonyl-CoA + 9.8e-05 Succinyl-CoA + 0.08899 L-Cysteine + 0.000223 Tetrahydrofolate + 0.004512 Cl- + 0.4378 L-Leucine + 0.02481 dATP + 0.03327 Putrescine + 0.0921 L-Histidine + 0.000223 5-10-Methylenetetrahydrofolate + 0.2148 L-Proline + 0.2342 L-Asparagine + 0.003008 Co2+ + 0.4119 L-Valine + 0.2465 L-Threonine + 0.000223 10-Formyltetrahydrofolate + 0.000223 Chorismate + 0.000223 Riboflavin + 0.02561 dGTP + 0.007519 Mg + 0.006744 Spermidine + 0.2823 L-Isoleucine + 0.000223 5-Methyltetrahydrofolate + 0.02561 dCTP + 0.02481 TTP + 0.000223 Siroheme + 5.5e-05 Bactoprenyl diphosphate + 0.006767 Fe2+ + 0.006767 fe3 + 0.001345 two linked disacharide tripeptide murein units (uncrosslinked, middle of chain) + 0.000605 two disacharide linked murein units, tripeptide crosslinked tetrapeptide (A2pm->D-ala) (middle of chain) + 0.005381 two linked disacharide tetrapeptide murein units (uncrosslinked, middle of chain) + 0.005448 two disacharide linked murein units, tetrapeptide corsslinked tetrapeptide (A2pm->D-ala) (middle of chain) + 0.000673 three disacharide linked murein units (tetrapeptide crosslinked tetrapeptide (A2pm->D-ala) & tetrapeptide corsslinked tetrapeptide (A2pm->D-ala)) (middle of chain) → 59.81 ADP + 58.8062 Phosphate + 0.7498 PPi + 59.81 H+ + Biomass  (cytosol)

10. Phenol sulfate sulfohydrolase, EC 3.1.6.1
   H2O + Arylsulfate → Sulfate + H+ + Phenol  (cytosol)

11. S-(5-deoxy-D-ribos-5-yl)-L-homocysteine homocysteine-lyase, EC 4.4.1.21
   H2O + S-Ribosylhomocysteine → D-Ribose + Homocysteine  (cytosol)

12. 10-Formyltetrahydrofolate:L-glutamate ligase (ADP-forming), EC 6.3.2.12, 6.3.2.17
   ATP + L-Glutamate + 10-Formyltetrahydrofolate → ADP + Phosphate + H+ + 10-Formyl-THF-L-glutamate  (cytosol)

13. 10-Formyltetrahydrofolyl L-glutamate:L-glutamate gamma-ligase, EC 6.3.2.17
   ATP + L-Glutamate + 10-Formyl-THF-L-glutamate → ADP + Phosphate + H+ + 10-Formyl-THF-polyglutamate  (cytosol)

14. Lactose 6-phosphate galactohydrolase, EC 3.2.1.23
   H2O + Lactose-6-phosphate → Phosphate + H+ + LACT  (cytosol)

15. Lactose galactohydrolase, EC 3.2.1.108, 3.2.1.23
   H2O + LACT → D-Glucose + Galactose  (cytosol)

16. Amylomaltase (maltohexaose), EC 2.4.1.25
   Maltose + Maltohexaose ⇌ D-Glucose + Maltoheptaose  (cytosol)

17. Glucokinase, EC 2.7.1.2
   ATP + D-Glucose → ADP + beta-D-Glucose 6-phosphate  (cytosol)

18. aldose-1-epimerase, EC 5.1.3.3
   beta D-Galactose ⇌ Galactose  (cytosol)

19. Shikimate:NADP+ 5-oxidoreductase, EC 1.1.1.25
   NADPH + H+ + 5-Dehydroshikimate → NADP + Shikimate  (cytosol)

20. dTDPglucose 4-epimerase, EC 5.1.3.2
   dTDPglucose ⇌ dTDP-galactose  (cytosol)

21. 2-Acetolactate methylmutase, EC 5.4.99.3, 1.1.1.86
   2-Oxo-3-hydroxyisovalerate → ALCTT  (cytosol)

22. Galactosylglycerol galactohydrolase, EC 3.2.1.23
   H2O + Galactosylglycerol → Glycerol + Galactose  (cytosol)

23. Digalactosylceramide galactohydrolase, EC 3.2.1.22
   H2O + Digalactosylceramide → Galactose + Cerebroside  (cytosol)

24. N-Acetylmuramoyl-Ala amidohydrolase, EC 3.5.1.28
   H2O + N-Acetylmuramoyl-Ala ⇌ L-Alanine + N-Acetyl-D-muramoate  (cytosol)

25. N-Acetylmuramoyl-Ala amidohydrolase, EC 3.5.1.28
   H2O + N-Acetylmuramoyl-Ala ⇌ L-Alanine + N-Acetylmuramate  (cytosol)

26. Trihexosylceramide N-acetylhexosaminohydrolase, EC 3.2.1.52
   H2O + Globoside → N-Acetyl-D-chondrosamine + Trihexosylceramide  (cytosol)

27. UDPgalactose:beta-D-galactosyl-1,4-N-acetyl-D-glucosamine, EC 2.4.1.87
   UDP-galactose + N-Acetyllactosamine ⇌ UDP + alpha-D-Galactosyl-1,3-beta-D-galactosyl-1,4-N-acetyl-D-glucosamine  (cytosol)

28. UDPgalactose:beta-D-galactosyl-beta-1,4-N-acetyl-D-glucosaminyl-, EC 2.4.1.87
   UDP-galactose + beta-D-Galactosyl-beta-1,4-N-acetyl-D-glucosaminylglycopeptide ⇌ UDP + alpha-D-Galactosyl-1,3-D-galactosylbeta-1,4-N-acetyglucosaminyl- glycopeptide  (cytosol)

29. rxn03282, EC 1.1.1.1
   NAD + 5beta-Cholestane-3alpha,7alpha,26-triol ⇌ NADH + H+ + 3alpha,7alpha-Dihydroxy-5beta-cholestan-26-al  (cytosol)

30. ATP:adenylylsulfate 3'-phosphotransferase, EC 2.7.1.25
   ATP + Adenylylselenate ⇌ ADP + H+ + 3'-Phosphoadenylylselenate  (cytosol)

31. Undecaprenyl-diphospho-N-acetylmuramoyl-(N-acetylglucosamine)-, EC 6.3.1.2
   ATP + NH3 + Undecaprenyl-diphospho-N-acetylmuramoyl-(N-acetylglucosamine)-L-alanyl-D-glutamyl-L-lysyl-D-alanyl-D-alanine → ADP + Phosphate + H+ + Undecaprenyl-diphospho-N-acetylmuramoyl-(N-acetylglucosamine)-L-alanyl-D-glutaminyl-L-lysyl-D-alanyl-D-alanine  (cytosol)

32. Undecaprenyl-diphospho-N-acetylmuramoyl-(N-acetylglucosamine)-, EC 6.3.1.2
   ATP + NH3 + Undecaprenyl-diphospho-N-acetylmuramoyl--N-acetylglucosamine-L-ala-D-glu-meso-2-6-diaminopimeloyl-D-ala-D-ala → ADP + Phosphate + H+ + Undecaprenyl-diphospho-N-acetylmuramoyl-(N-acetylglucosamine)-L-alanyl-D-glutaminyl-meso-2,6-diaminopimeloyl-D-alanyl-D-alanine  (cytosol)

33. Gal-beta1->3GalNAc-beta1->4Gal-beta1->4Glc-beta1->1'Cer, EC 3.2.1.23
   H2O + GA1 → Galactose + GA2  (cytosol)

34. beta-D-Galactosyl-1,4-beta-D-glucosylceramide, EC 3.2.1.52
   H2O + GA2 → N-Acetyl-D-chondrosamine + LacCer  (cytosol)

35. rxn03548, EC 1.1.1.1
   trans-3-Chloro-2-propene-1-ol → 2 H+ + 3-Chloroallyl aldehyde  (cytosol)

36. rxn03549, EC 1.1.1.1
   cis-3-Chloro-2-propene-1-ol → 2 H+ + 3-Chloroallyl aldehyde  (cytosol)

37. trans-hexaprenyltranstransferase, EC 2.5.1.30
   Isopentenyldiphosphate + all-trans-Hexaprenyl diphosphate → PPi + all-trans-Heptaprenyl diphosphate  (cytosol)

38. rxn12008, EC 2.5.1.-
   Isopentenyldiphosphate + all-trans-Heptaprenyl diphosphate → PPi + Farnesylfarnesylgeraniol  (cytosol)

39. (E)-octaprenyl-diphosphate:isopentenyl-diphosphate, EC 2.5.1.11
   Isopentenyldiphosphate + Farnesylfarnesylgeraniol → PPi + Solanesyl diphosphate  (cytosol)

40. (E)-nonaprenyl-diphosphate:isopentenyl-diphosphatenonaprenyltranstransferase, EC 2.5.1.-
   Isopentenyldiphosphate + Solanesyl diphosphate → PPi + all trans Decaprenyl diphosphate  (cytosol)

41. di-trans,poly-cis-decaprenyl-diphosphate:isopentenyl-diphosphate, EC 2.5.1.31
   Isopentenyldiphosphate + all trans Decaprenyl diphosphate → PPi + Bactoprenyl diphosphate  (cytosol)

42. murein polymerizing transglycosylase 2 (three linked units)
   Undecaprenyl-diphospho-N-acetylmuramoyl--N-acetylglucosamine-L-ala-D-glu-meso-2-6-diaminopimeloyl-D-ala-D-ala + two linked disacharide pentapeptide murein units (uncrosslinked, middle of chain) ⇌ Bactoprenyl diphosphate + three linked disacharide pentapeptide murein units (uncrosslinked, middle of chain)  (cytosol)

43. murein crosslinking transpeptidase 1A:(A2pm->D-ala) (periplasm)
   three linked disacharide pentapeptide murein units (uncrosslinked, middle of chain) ⇌ 2 D-Alanine + three disacharide linked murein units (pentapeptide crosslinked tetrapeptide (A2pm->D-ala) tetrapeptide corsslinked tetrapeptide (A2pm->D-ala)) (middle of chain)  (cytosol)

44. murein D,D-carboxypeptidase (murein5px4p) (periplasm), EC 3.4.16.4
   H2O + two disacharide linked murein units, pentapeptide crosslinked tetrapeptide (A2pm->D-ala) (middle of chain) ⇌ D-Alanine + two disacharide linked murein units, tetrapeptide corsslinked tetrapeptide (A2pm->D-ala) (middle of chain)  (cytosol)

45. murein D,D-carboxypeptidase (murein5px4px4p) (periplasm), EC 3.4.16.4
   H2O + three disacharide linked murein units (pentapeptide crosslinked tetrapeptide (A2pm->D-ala) tetrapeptide corsslinked tetrapeptide (A2pm->D-ala)) (middle of chain) ⇌ D-Alanine + three disacharide linked murein units (tetrapeptide crosslinked tetrapeptide (A2pm->D-ala) & tetrapeptide corsslinked tetrapeptide (A2pm->D-ala)) (middle of chain)  (cytosol)

46. murein D,D-carboxypeptidase (murein5p5p) (periplasm), EC 3.4.16.4
   H2O + two linked disacharide pentapeptide murein units (uncrosslinked, middle of chain) ⇌ D-Alanine + two linked disacharide pentapeptide and tetrapeptide murein units (uncrosslinked, middle of chain)  (cytosol)

47. murein D,D-carboxypeptidase (murein5p4p) (periplasm), EC 3.4.16.4
   H2O + two linked disacharide pentapeptide and tetrapeptide murein units (uncrosslinked, middle of chain) ⇌ D-Alanine + two linked disacharide tetrapeptide murein units (uncrosslinked, middle of chain)  (cytosol)

48. murein D,D-carboxypeptidase (murein5p3p) (periplasm), EC 3.4.16.4
   H2O + two linked disacharide pentapeptide and tripeptide murein units (uncrosslinked, middle of chain) ⇌ D-Alanine + two linked disacharide tetrapeptide and tripeptide murein units (uncrosslinked, middle of chain)  (cytosol)

49. murein L,D-carboxypeptidase (murein4p4p) (periplasm), EC 3.4.17.13
   H2O + two linked disacharide tetrapeptide murein units (uncrosslinked, middle of chain) ⇌ D-Alanine + two linked disacharide tetrapeptide and tripeptide murein units (uncrosslinked, middle of chain)  (cytosol)

50. murein L,D-carboxypeptidase (murein4p3p) (periplasm), EC 3.4.17.13
   H2O + two linked disacharide tetrapeptide and tripeptide murein units (uncrosslinked, middle of chain) ⇌ D-Alanine + two linked disacharide tripeptide murein units (uncrosslinked, middle of chain)  (cytosol)

51. murein D,D-endopeptidase (murein5px4p) (periplasm)
   H2O + two disacharide linked murein units, pentapeptide crosslinked tetrapeptide (A2pm->D-ala) (middle of chain) ⇌ two linked disacharide pentapeptide and tetrapeptide murein units (uncrosslinked, middle of chain)  (cytosol)

52. UDPMurAc(oyl-L-Ala-D-gamma-Glu-L-Lys-D-Ala-D-Ala):undecaprenyl-, EC 2.7.8.13
   Undecaprenylphosphate + UDP-N-acetylmuramoyl-L-alanyl-D-glutamyl-L-lysyl-D-alanyl-D-alanine ⇌ UMP + N-acetylmuramoyl-L-alanyl-D-glutamyl-L-lysyl-D-alanyl-D-alanine-diphosphoundecaprenol  (cytosol)

53. D-xylulose-5-phosphate:thiamin diphosphate, EC 2.2.1.1, 2.2.1.3
   TPP + D-Xylulose5-phosphate ⇌ Glyceraldehyde3-phosphate + 2-(1,2-Dihydroxyethyl)-TPP  (cytosol)

54. D-Sedoheptulose-7-phosphate:thiamin diphosphate, EC 2.2.1.1
   TPP + Sedoheptulose7-phosphate ⇌ ribose-5-phosphate + 2-(1,2-Dihydroxyethyl)-TPP  (cytosol)

55. 5'-ribonucleotide phosphohydrolase, EC 3.1.3.5
   H2O + 5'-Ribonucleotide → Phosphate + H+ + Ribonucleoside  (cytosol)

56. Chloride:hydrogen-peroxide oxidoreductase, EC 1.11.1.10
   H2O2 + 2 Cl- + 2 RH ⇌ 2 H2O + 2 RCl  (cytosol)

57. chloride:hydrogen-peroxide oxidoreductase, EC 1.11.1.10
   H2O2 + Cl- + RH ⇌ 2 H2O + RCl  (cytosol)

58. Secondary_alcohol:NAD+ oxidoreductase, EC 1.1.1.1
   NADH + H+ + Ketone → NAD + Secondary alcohol  (cytosol)

59. NADH:ubiquinone oxidoreductase, EC 1.6.5.3
   NADH + H+ + Q → NAD + QH2  (cytosol)

60. UDP-N-acetyl-D-glucosamine:phosphatidylinositol, EC 2.4.1.198
   UDP-N-acetylglucosamine + 1-Phosphatidyl-myo-inositol ⇌ UDP + N-Acetyl-D-glucosaminylphosphatidylinositol  (cytosol)

61. UDPgalactose:beta-D-galactosyl-1,4-N-acetyl-D-glucosaminide, EC 2.4.1.87
   UDP-galactose + beta-D-Galactosyl-1,4-N-acetyl-D-glucosaminyl-R ⇌ UDP + alpha-D-Galactosyl-1,3-beta-D-galactosyl-1,4-N-acetyl-D- glucosaminyl-R  (cytosol)

62. rxn06285, EC 2.1.1.72
   S-Adenosyl-L-methionine + DNA adenine → S-Adenosyl-homocysteine + H+ + DNA 6-methylaminopurine  (cytosol)

63. uroporphyrinogen methyltransferase, EC 2.1.1.107
   2 S-Adenosyl-L-methionine + UroporphyrinogenIII ⇌ 2 S-Adenosyl-homocysteine + 4 H+ + Sirohydrochlorin  (cytosol)

64. sirohydrochlorin ferrochelatase
   Fe2+ + Sirohydrochlorin ⇌ 2 H+ + Siroheme  (cytosol)

65. alpha-L-fucoside fucohydrolase, EC 3.2.1.51
   H2O + alpha-L-Fucoside → Alcohol + L-Fucose  (cytosol)

66. thiol-containing-reductant:hydroperoxide oxidoreductase, EC 1.11.1.15
   H2O + Alcohol + R-S-S-R → 2 RSH + ROOH  (cytosol)

67. thiol-containing-reductant:hydroperoxide oxidoreductase, EC 1.11.1.15
   2 RSH + ROOH ⇌ H2O + ROH + R-S-S-R  (cytosol)

68. tRNA-guanine:queuine tRNA-ribosyltransferase, EC 2.4.2.29
   Base Q + tRNA guanine → H+ + Guanine + tRNA queuine  (cytosol)

69. NADH:protein-disulfide oxidoreductase, EC 1.8.1.8
   NAD + Protein dithiol → NADH + H+ + Protein disulfide  (cytosol)

70. NADPH:protein-disulfide oxidoreductase, EC 1.8.1.8
   NADP + Protein dithiol ⇌ NADPH + H+ + Protein disulfide  (cytosol)

71. S-(2-Hydroxyacyl)glutathione hydrolase, EC 3.1.2.6
   H2O + S-(2-Hydroxyacyl)glutathione → GSH + 2-Hydroxy carboxylate  (cytosol)

72. arsenate reductase, EC 1.20.4.1
   2 GSH + 2 H+ + Arsenate ⇌ H2O + Oxidized glutathione + Arsenite  (cytosol)

73. biotin-carboxyl-carrier-protein:carbon-dioxide ligase (ADP-forming), EC 6.3.4.14
   ATP + H2CO3 + Holo-[carboxylase] ⇌ ADP + Phosphate + H+ + Carboxybiotin-carboxyl-carrier protein  (cytosol)

74. Digalactosyl-diacylglycerol galactohydrolase, EC 3.2.1.22
   H2O + DGDG → Galactose + MGDG  (cytosol)

75. D-Galactosyl-N-acetyl-D-galactosaminyl-(N-acetylneuraminyl)-D-, EC 3.2.1.23
   H2O + GM1 → Galactose + GM2  (cytosol)

76. Formate acetyltransferase-glycine, EC 1.97.1.4
   S-Adenosyl-L-methionine + Dihydroflavodoxin + [Formate C-acetyltransferase]-glycine ⇌ L-Methionine + 5'-Deoxyadenosine + Flavodoxin semiquinone + [Formate C-acetyltransferase]-glycin-2-yl radical  (cytosol)

77. rxn06889, EC 1.1.1.1
   cis-3-Chloro-2-propene-1-ol → 2 H+ + cis-3-Chloroallyl aldehyde  (cytosol)

78. rubredoxin:superoxide oxidoreductase, EC 1.15.1.2
   2 H+ + O2- + Reduced rubredoxin ⇌ H2O2 + Oxidized rubredoxin  (cytosol)

79. rxn07056, EC 3.5.1.1, 3.5.1.2, 3.5.1.3, 3.5.1.4, 3.5.1.5, 3.5.1.6, 3.5.1.12, 3.5.1.19, 3.5.1.20, 3.5.1.29, 3.5.1.30, 3.5.1.35, 3.5.1.38, 3.5.1.42, 3.5.1.43, 3.5.1.44
   H2O + Amide → NH3 + Carboxylic acid  (cytosol)

80. diacylglycerol kinase (n-C12:0), EC 2.7.1.107
   ATP + 1,2-Diacyl-sn-glycerol didodecanoyl → ADP + 1,2-didodecanoyl-sn-glycerol 3-phosphate  (cytosol)

81. CDP-diacylglycerol synthetase (n-C12:0), EC 2.7.7.41
   CTP + 1,2-didodecanoyl-sn-glycerol 3-phosphate ⇌ PPi + CDP-1,2-didodecanoylglycerol  (cytosol)

82. Phosphatidylserine syntase (n-C12:0), EC 2.7.8.8
   L-Serine + CDP-1,2-didodecanoylglycerol → CMP + H+ + phosphatidylserine didodecanoyl  (cytosol)

83. diacylglycerol kinase (n-C14:0), EC 2.7.1.107
   ATP + 1,2-Diacyl-sn-glycerol ditetradecanoyl → ADP + 1,2-ditetradecanoyl-sn-glycerol 3-phosphate  (cytosol)

84. CDP-diacylglycerol synthetase (n-C14:0), EC 2.7.7.41
   CTP + 1,2-ditetradecanoyl-sn-glycerol 3-phosphate ⇌ PPi + CDP-1,2-ditetradecanoylglycerol  (cytosol)

85. Phosphatidylserine syntase (n-C14:0), EC 2.7.8.8
   L-Serine + CDP-1,2-ditetradecanoylglycerol → CMP + H+ + phosphatidylserine ditetradecanoyl  (cytosol)

86. diacylglycerol kinase (n-C14:1), EC 2.7.1.107
   ATP + 1,2-Diacyl-sn-glycerol ditetradec-7-enoyl → ADP + 1,2-ditetradec-7-enoyl-sn-glycerol 3-phosphate  (cytosol)

87. CDP-diacylglycerol synthetase (n-C14:1), EC 2.7.7.41
   CTP + 1,2-ditetradec-7-enoyl-sn-glycerol 3-phosphate ⇌ PPi + CDP-1,2-ditetradec-7-enoylglycerol  (cytosol)

88. Phosphatidylserine syntase (n-C14:1), EC 2.7.8.8
   L-Serine + CDP-1,2-ditetradec-7-enoylglycerol → CMP + H+ + phosphatidylserine ditetradec-7-enoyl  (cytosol)

89. diacylglycerol kinase (n-C16:0), EC 2.7.1.107
   ATP + 1,2-Diacyl-sn-glycerol dihexadecanoyl → ADP + 1,2-dihexadecanoyl-sn-glycerol 3-phosphate  (cytosol)

90. CDP-diacylglycerol synthetase (n-C16:0), EC 2.7.7.41
   CTP + 1,2-dihexadecanoyl-sn-glycerol 3-phosphate ⇌ PPi + CDP-1,2-dihexadecanoylglycerol  (cytosol)

91. Phosphatidylserine syntase (n-C16:0), EC 2.7.8.8
   L-Serine + CDP-1,2-dihexadecanoylglycerol → CMP + H+ + phosphatidylserine dihexadecanoyl  (cytosol)

92. diacylglycerol kinase (n-C16:1), EC 2.7.1.107
   ATP + 1,2-Diacyl-sn-glycerol dihexadec-9-enoyl → ADP + 1,2-dihexadec-9-enoyl-sn-glycerol 3-phosphate  (cytosol)

93. CDP-diacylglycerol synthetase (n-C16:1), EC 2.7.7.41
   CTP + 1,2-dihexadec-9-enoyl-sn-glycerol 3-phosphate ⇌ PPi + CDP-1,2-dihexadec-9-enoylglycerol  (cytosol)

94. Phosphatidylserine syntase (n-C16:1), EC 2.7.8.8
   L-Serine + CDP-1,2-dihexadec-9-enoylglycerol → CMP + H+ + phosphatidylserine dihexadec-9-enoyl  (cytosol)

95. diacylglycerol kinase (n-C18:0), EC 2.7.1.107
   ATP + 1,2-Diacyl-sn-glycerol dioctadecanoyl → ADP + 1,2-dioctadecanoyl-sn-glycerol 3-phosphate  (cytosol)

96. CDP-diacylglycerol synthetase (n-C18:0), EC 2.7.7.41
   CTP + 1,2-dioctadecanoyl-sn-glycerol 3-phosphate ⇌ PPi + CDP-1,2-dioctadecanoylglycerol  (cytosol)

97. Phosphatidylserine syntase (n-C18:0), EC 2.7.8.8
   L-Serine + CDP-1,2-dioctadecanoylglycerol → CMP + H+ + phosphatidylserine dioctadecanoyl  (cytosol)

98. diacylglycerol kinase (n-C18:1), EC 2.7.1.107
   ATP + 1,2-Diacyl-sn-glycerol dioctadec-11-enoyl → ADP + 1,2-dioctadec-11-enoyl-sn-glycerol 3-phosphate  (cytosol)

99. CDP-diacylglycerol synthetase (n-C18:1), EC 2.7.7.41
   CTP + 1,2-dioctadec-11-enoyl-sn-glycerol 3-phosphate ⇌ PPi + CDP-1,2-dioctadec-11-enoylglycerol  (cytosol)

100. Phosphatidylserine syntase (n-C18:1), EC 2.7.8.8
   L-Serine + CDP-1,2-dioctadec-11-enoylglycerol → CMP + H+ + phosphatidylserine dioctadec-11-enoyl  (cytosol)

101. murein L,D-carboxypeptidase (murein5px4p) (periplasm), EC 3.4.17.13
   H2O + two disacharide linked murein units, pentapeptide crosslinked tetrapeptide (A2pm->D-ala) (middle of chain) ⇌ Ala-Ala + two disacharide linked murein units, tripeptide crosslinked tetrapeptide (A2pm->D-ala) (middle of chain)  (cytosol)

102. murein L,D-carboxypeptidase (murein5p5p) (periplasm), EC 3.4.17.13
   H2O + two linked disacharide pentapeptide murein units (uncrosslinked, middle of chain) ⇌ Ala-Ala + two linked disacharide pentapeptide and tripeptide murein units (uncrosslinked, middle of chain)  (cytosol)

103. murein L,D-carboxypeptidase (murein5px3p) (periplasm), EC 3.4.17.13
   H2O + two disacharide linked murein units, pentapeptide corsslinked tripeptide (A2pm->A2pm) (middle of chain) ⇌ Ala-Ala + two disacharide linked murein units, tripeptide crosslinked tripeptide (A2pm->A2pm) (middle of chain)  (cytosol)

104. 5'-nucleotidase (dIMP), EC 3.1.3.5
   H2O + dIMP → Phosphate + H+ + Deoxyinosine  (cytosol)

105. Nucleoside triphosphate tripolyhydrolase, EC 3.1.5.1
   H2O + GTP → H+ + Guanosine + Triphosphate  (cytosol)

106. 1,4-alpha-glucan branching enzyme, EC 2.4.1.18
   Amylose ⇌ Glycogen  (cytosol)

107. cpd00155 phosphorylase, EC 2.4.1.1
   Phosphate + H+ + Glycogen ⇌ Glucose-1-phosphate + glycogen(n-1)  (cytosol)

108. glycogen phosphorylase, EC 2.4.1.1
   Phosphate + H+ + branching glycogen ⇌ Glucose-1-phosphate + glycogen(n-1)branch  (cytosol)

109. glycogen synthase (UDPGlc), EC 2.4.1.11
   UDP-glucose + glycogen(n-1) ⇌ UDP + Glycogen  (cytosol)

110. 1,4-alpha-glucan branching enzyme (glycogen -> bglycogen), EC 2.4.1.18
   Glycogen ⇌ branching glycogen  (cytosol)

111. glycine-cleavage complex (lipoamide), mitochondrial, EC 1.4.4.2
   Glycine + H+ + Lipoamide ⇌ CO2 + S-aminomethyldihydrolipoamide  (cytosol)

112. NADH dehydrogenase, mitochondrial, EC 1.6.99.3
   NADH + H+ + Ubiquinone-6 → NAD + Ubiquinol-6  (cytosol)

113. thiazole phosphate synthesis (xylulose 5-phosphate), yeast-specific
   Glycine + H+ + L-Cysteine + D-Xylulose5-phosphate + O-Acetyl-L-homoserine → 3 H2O + CO2 + NH3 + Pyruvate + Acetate + GABA + 4-Methyl-5--2-phosphoethyl-thiazole  (cytosol)

114. rxn90004, EC 2.7.1.40
   Pyruvate + dCTP ⇌ Phosphoenolpyruvate + dCDP  (cytosol)

115. CTP:pyruvate O2-phosphotransferase, EC 2.7.1.40
   Phosphoenolpyruvate + CDP → Pyruvate + CTP  (cytosol)

116. rxn90005, EC 2.7.1.40
   Pyruvate + TTP ⇌ Phosphoenolpyruvate + dTDP  (cytosol)

117. UTP:pyruvate O2-phosphotransferase, EC 2.7.1.40
   UDP + Phosphoenolpyruvate → Pyruvate + UTP  (cytosol)

118. ITP:pyruvate O2-phosphotransferase, EC 2.7.1.40
   Phosphoenolpyruvate + IDP → Pyruvate + ITP  (cytosol)

119. ITP:Sedoheptulose 7-phosphate 1-phosphotransferase, EC 2.7.1.11
   ITP + Sedoheptulose7-phosphate → IDP + Sedoheptulose 1,7-bisphosphate  (cytosol)

120. adentylate kinase (ITP), EC 2.7.4.3
   AMP + ITP ⇌ ADP + IDP  (cytosol)

121. ribonucleoside-triphosphate reductase (CTP) (flavodoxin)
   CTP + flavodoxin (reduced) ⇌ H2O + dCTP + flavodoxin (oxidized)  (cytosol)

122. flavodoxin reductase (NADPH), EC 1.18.1.2
   NADPH + H+ + flavodoxin (oxidized) ⇌ NADP + flavodoxin (reduced)  (cytosol)

123. ribonucleoside-triphosphate reductase (ATP) (flavodoxin)
   ATP + flavodoxin (reduced) ⇌ H2O + dATP + flavodoxin (oxidized)  (cytosol)

124. rxn90003, EC 2.7.2.3
   H+ + dATP + 3-Phosphoglycerate ⇌ dADP + 1,3-Bisphospho-D-glycerate  (cytosol)

125. rxn90002, EC 2.7.2.3
   H+ + 3-Phosphoglycerate + dGTP ⇌ 1,3-Bisphospho-D-glycerate + dGDP  (cytosol)

126. mevalonate kinase (ctp), EC 2.7.1.36
   CTP + Mevalonic acid → CDP + 5-phosphomevalonate  (cytosol)

127. phosphopantothenate-cysteine ligase, EC 6.3.2.5
   CTP + L-Cysteine + 4-phosphopantothenate → Phosphate + H+ + CDP + (R)-4'-Phosphopantothenoyl-L-cysteine  (cytosol)

128. isoheptadecanoyl-phosphatidate cytidylyltransferase, EC 2.7.7.41
   CTP + 1,2-diisoheptadecanoyl-sn-glycerol 3-phosphate ⇌ PPi + CDP-1,2-diisoheptadecanoylglycerol  (cytosol)

129. isoheptadecanoyl-CDPdiacylglycerol-serine O-phosphatidyltransferase, EC 2.7.8.8
   L-Serine + CDP-1,2-diisoheptadecanoylglycerol → CMP + H+ + Diisoheptadecanoylphosphatidylserine  (cytosol)

130. anteisoheptadecanoyl-phosphatidate cytidylyltransferase, EC 2.7.7.41
   CTP + 1,2-dianteisoheptadecanoyl-sn-glycerol 3-phosphate ⇌ PPi + CDP-1,2-dianteisoheptadecanoylglycerol  (cytosol)

131. anteisoheptadecanoyl-CDPdiacylglycerol-serine O-phosphatidyltransferase, EC 2.7.8.8
   L-Serine + CDP-1,2-dianteisoheptadecanoylglycerol → CMP + H+ + Dianteisoheptadecanoylphosphatidylserine  (cytosol)

132. isotetradecanoyl-phosphatidate cytidylyltransferase, EC 2.7.7.41
   CTP + 1,2-diisotetradecanoyl-sn-glycerol 3-phosphate ⇌ PPi + CDP-1,2-diisotetradecanoylglycerol  (cytosol)

133. isotetradecanoyl-CDPdiacylglycerol-serine O-phosphatidyltransferase, EC 2.7.8.8
   L-Serine + CDP-1,2-diisotetradecanoylglycerol → CMP + H+ + Diisotetradecanoylphosphatidylserine  (cytosol)

134. isopentadecanoyl-phosphatidate cytidylyltransferase, EC 2.7.7.41
   CTP + 1,2-diisopentadecanoyl-sn-glycerol 3-phosphate ⇌ PPi + CDP-1,2-diisopentadecanoylglycerol  (cytosol)

135. isopentadecanoyl-CDPdiacylglycerol-serine O-phosphatidyltransferase, EC 2.7.8.8
   L-Serine + CDP-1,2-diisopentadecanoylglycerol → CMP + H+ + Diisopentadecanoylphosphatidylserine  (cytosol)

136. anteisopentadecanoyl-phosphatidate cytidylyltransferase, EC 2.7.7.41
   CTP + 1,2-dianteisopentadecanoyl-sn-glycerol 3-phosphate ⇌ PPi + CDP-1,2-dianteisopentadecanoylglycerol  (cytosol)

137. anteisopentadecanoyl-CDPdiacylglycerol-serine O-phosphatidyltransferase, EC 2.7.8.8
   L-Serine + CDP-1,2-dianteisopentadecanoylglycerol → CMP + H+ + Dianteisopentadecanoylphosphatidylserine  (cytosol)

138. isohexadecanoyl-phosphatidate cytidylyltransferase, EC 2.7.7.41
   CTP + 1,2-diisohexadecanoyl-sn-glycerol 3-phosphate ⇌ PPi + CDP-1,2-diisohexadecanoylglycerol  (cytosol)

139. isohexadecanoyl-CDPdiacylglycerol-serine O-phosphatidyltransferase, EC 2.7.8.8
   L-Serine + CDP-1,2-diisohexadecanoylglycerol → CMP + H+ + Diisohexadecanoylphosphatidylserine  (cytosol)

140. 4-amino-5-hydroxymethyl-2-methylpyrimidine synthetase
   AIR → Phosphate + Glycolaldehyde + Toxopyrimidine  (cytosol)

141. cytosine 5-methyltransferase, EC 2.1.1.37
   S-Adenosyl-L-methionine + Cytosine → S-Adenosyl-homocysteine + H+ + 5-Methylcytosine  (cytosol)

142. dihydroxy-acid dehydratase (2,3-dihydroxy-3-methylpentanoate), EC 4.2.1.9
   2,3-Dihydroxy-3-methylvalerate → H2O + (R)-2-Oxo-3-methylpentanoate  (cytosol)

143. Spermidine acetyltransferase (spermine), EC 2.3.1.57
   2 Acetyl-CoA + Spermine → 2 CoA + 2 H+ + N1,N12-Diacetylspermine  (cytosol)

144. 3-phytase, EC 3.1.3.8
   H2O + Phytate → Phosphate + H+ + Inositol 1,3,4,5,6-pentakisphosphate  (cytosol)

145. NAD kinase (dTTP), EC 2.7.1.23
   NAD + TTP → NADP + dTDP  (cytosol)

146. Phosphatidylserine syntase (Ecoli), EC 2.7.8.8
   L-Serine + CDP-diacylglycerol → CMP + phosphatidylserine (Ecoli)  (cytosol)

147. CDP-glycerol:poly(glycerophosphate) glycerophosphotransferase, EC 2.7.8.12
   45 CDPglycerol + N-Acetyl-beta-D-mannosaminyl-1,4-N-acetyl-D- glucosaminyldiphosphoundecaprenol → 45 CMP + Prenol-45n teichoic acid  (cytosol)

148. isoheptadecanoyl-Diacylglycerol kinase, EC 2.7.1.107
   ATP + 1,2-Diisoheptadecanoyl-sn-glycerol → ADP + 1,2-diisoheptadecanoyl-sn-glycerol 3-phosphate  (cytosol)

149. anteisoheptadecanoyl-Diacylglycerol kinase, EC 2.7.1.107
   ATP + 1,2-Dianteisoheptadecanoyl-sn-glycerol → ADP + 1,2-dianteisoheptadecanoyl-sn-glycerol 3-phosphate  (cytosol)

150. isotetradecanoyl-Diacylglycerol kinase, EC 2.7.1.107
   ATP + 1,2-Diisotetradecanoyl-sn-glycerol → ADP + 1,2-diisotetradecanoyl-sn-glycerol 3-phosphate  (cytosol)

151. isopentadecanoyl-Diacylglycerol kinase, EC 2.7.1.107
   ATP + 1,2-Diisopentadecanoyl-sn-glycerol → ADP + 1,2-diisopentadecanoyl-sn-glycerol 3-phosphate  (cytosol)

152. anteisopentadecanoyl-Diacylglycerol kinase, EC 2.7.1.107
   ATP + 1,2-Dianteisopentadecanoyl-sn-glycerol → ADP + 1,2-dianteisopentadecanoyl-sn-glycerol 3-phosphate  (cytosol)

153. isohexadecanoyl-Diacylglycerol kinase, EC 2.7.1.107
   ATP + 1,2-Diisohexadecanoyl-sn-glycerol → ADP + 1,2-diisohexadecanoyl-sn-glycerol 3-phosphate  (cytosol)

154. palmitoyl-lipoteichoic acid synthesis (n=24), linked, unsubstituted, EC 2.7.8.12
   24 CDPglycerol + Diglucosyl-1,2 dipalmitoylglycerol → 24 CMP + Palmitoyllipoteichoic acid (n=24), linked, unsubstituted  (cytosol)

155. myristoyl-lipoteichoic acid synthesis (n=24), linked, unsubstituted, EC 2.7.8.12
   24 CDPglycerol + Diglucosyl-1,2 dimyristoylglycerol → 24 CMP + Myristoyllipoteichoic acid (n=24), linked, unsubstituted  (cytosol)

156. stearoyl-lipoteichoic acid synthesis (n=24), linked, unsubstituted, EC 2.7.8.12
   24 CDPglycerol + Diglucosyl-1,2 distearoylglycerol → 24 CMP + Stearoyllipoteichoic acid (n=24), linked, unsubstituted  (cytosol)

157. isoheptadecanoyl-lipoteichoic acid synthesis (n=24), linked, unsubstituted, EC 2.7.8.12
   24 CDPglycerol + Diglucosyl-1,2 diisoheptadecanoylglycerol → 24 CMP + Isoheptadecanoyllipoteichoic acid (n=24), linked, unsubstituted  (cytosol)

158. anteisoheptadecanoyl-lipoteichoic acid synthesis (n=24), linked, unsubstituted, EC 2.7.8.12
   24 CDPglycerol + Diglucosyl-1,2 dianteisoheptadecanoylglycerol → 24 CMP + Anteisoheptadecanoyllipoteichoic acid (n=24), linked, unsubstituted  (cytosol)

159. isotetradecanoyl-lipoteichoic acid synthesis (n=24), linked, unsubstituted, EC 2.7.8.12
   24 CDPglycerol + Diglucosyl-1,2 diisotetradecanoylglycerol → 24 CMP + Isotetradecanoyllipoteichoic acid (n=24), linked, unsubstituted  (cytosol)

160. isopentadecanoyl-lipoteichoic acid synthesis (n=24), linked, unsubstituted, EC 2.7.8.12
   24 CDPglycerol + Diglucosyl-1,2 diisopentadecanoylglycerol → 24 CMP + Isopentadecanoyllipoteichoic acid (n=24), linked, unsubstituted  (cytosol)

161. anteisopentadecanoyl-lipoteichoic acid synthesis (n=24), linked, unsubstituted, EC 2.7.8.12
   24 CDPglycerol + Diglucosyl-1,2 dianteisopentadecanoylglycerol → 24 CMP + Anteisopentadecanoyllipoteichoic acid (n=24), linked, unsubstituted  (cytosol)

162. isohexadecanoyl-lipoteichoic acid synthesis (n=24), linked, unsubstituted, EC 2.7.8.12
   24 CDPglycerol + Diglucosyl-1,2 diisohexadecanoylglycerol → 24 CMP + Isohexadecanoyllipoteichoic acid (n=24), linked, unsubstituted  (cytosol)

163. TMDSf, EC 2.1.1.45
   5-10-Methylenetetrahydrofolate + dUMP + FMNH2 ⇌ FMN + Tetrahydrofolate + dTMP  (cytosol)

164. S-Adenosyl-L-methionine:tRNA (guanine-N1-)-methyltransferase, EC 2.1.1.31
   S-Adenosyl-L-methionine + tRNA guanine → S-Adenosyl-homocysteine + H+ + tRNA containing N1-methylguanine  (cytosol)

165. ferrochelatase
   Fe2+ + Protoporphyrin ⇌ Heme + 2 H+  (cytosol)

166. adenine phosphoribosyltransferase, EC 2.4.2.7
   PPi + AICAR ⇌ PRPP + C04051  (cytosol)

167. 3-Hydroxybutyryl-CoA-hydratase
   H2O + Crotonyl-CoA ⇌ 3-Hydroxybutyryl-CoA  (cytosol)

168. 3-Hydroxybutyryl-CoA-reductase
   NAD + 3-Hydroxybutyryl-CoA ⇌ NADH + H+ + Acetoacetyl-CoA  (cytosol)

169. NADH dehydrogenase (methylmenaquinone7 & no proton), EC 1.6.99.3
   NADH + H+ + methylmenaquinone 7 → NAD + methymenaquinol 7  (cytosol)

170. Spermidine dehydrogenase
   4-Aminobutanal + 1,3-Propanediamine + FADH2 → H2O + FAD + Spermidine  (cytosol)

171. Spermidine acetyltransferase (N8), EC 2.3.1.57
   Acetyl-CoA + Spermidine → CoA + H+ + N8-Acetylspermidine  (cytosol)

172. Peptidoglycan subunit synthesis
   2 Undecaprenyl-diphospho-N-acetylmuramoyl--N-acetylglucosamine-L-ala-D-glu-meso-2-6-diaminopimeloyl-D-ala-D-ala → 2 H+ + 2 Bactoprenyl diphosphate + two linked disacharide pentapeptide murein units (uncrosslinked, middle of chain)  (cytosol)

173. ATP:N-acetyl-D-hexosamine 1-phosphotransferase, EC 2.7.1.162
   ATP + N-Acetyl-D-hexosamine ⇌ ADP + N-Acetyl-alpha-D-hexosamine 1-phosphate  (cytosol)

174. [enzyme]-S-sulfanylcysteine:tRNA-uridine sulfurtransferase(ATP-hydrolysing), EC 2.8.1.4
   ATP + tRNA uridine + C15812 ⇌ PPi + AMP + C15811 + tRNA containing s2U  (cytosol)

175. L-Glutamate:ferredoxin oxidoreductase (transaminating), EC 1.4.7.1
   2 L-Glutamate + Oxidizedferredoxin ⇌ 2-Oxoglutarate + L-Glutamine + 2 H+ + Reducedferredoxin  (cytosol)

176. 2-oxoglutarate synthase (rev), EC 1.2.7.3
   CO2 + H+ + Succinyl-CoA + Reducedferredoxin ⇌ CoA + 2-Oxoglutarate + Oxidizedferredoxin  (cytosol)